# Biosynthesis of vancomycin group antibiotics - Paraburkholderia megapolitana
KEGG pathway pmeg01055
Organism: Paraburkholderia megapolitana (Prokaryotes > Bacteria > Betaproteobacteria > Paraburkholderia)
Derived from the reference map by orthology, which does not show that the pathway is active here.
Class: Metabolism > Metabolism of terpenoids and polyketides

## Reactions
dTDP-glucose => dTDP-4-oxo-6-deoxy-D-glucose. dTDP-glucose <=> dTDP-4-oxo-6-deoxy-D-glucose + H2O (R06513, EC 4.2.1.46). Catalysed by dTDP-glucose 4,6-dehydratase: rfbB (FNZ07_18120).
3,5-Dihydroxyphenylglyoxylate => 3,5-Dihydroxy-phenylglycine. 3,5-Dihydroxy-phenylglycine + 2-Oxoglutarate <=> 3,5-Dihydroxyphenylglyoxylate + L-Glutamate (R06634, EC 2.6.1.103). Catalysed by (S)-3,5-dihydroxyphenylglycine transaminase: FNZ07_11715.
L-Tyrosine + 4-Hydroxyphenylglyoxylate => 3-(4-Hydroxyphenyl)pyruvate + L-4-Hydroxyphenylglycine. 4-Hydroxyphenylglyoxylate + L-Tyrosine <=> L-4-Hydroxyphenylglycine + 3-(4-Hydroxyphenyl)pyruvate (R06626, EC 2.6.1.103). Catalysed by (S)-3,5-dihydroxyphenylglycine transaminase: FNZ07_11715.
(S)-4-Hydroxymandelate => 4-Hydroxyphenylglyoxylate. (S)-4-Hydroxymandelate + Oxygen <=> 4-Hydroxyphenylglyoxylate + Hydrogen peroxide (R06633, EC 1.1.3.46). Catalysed by 4-hydroxymandelate oxidase: FNZ07_25555.

## Compounds on the reference map, across all species
L-Tyrosine; Malonyl-CoA; dTDP-glucose; 3-(4-Hydroxyphenyl)pyruvate; (S)-4-Hydroxymandelate; 4-Hydroxyphenylglyoxylate; dTDP-3,4-dioxo-2,6-dideoxy-D-glucose; Vancomycin; dTDP-4-oxo-6-deoxy-D-glucose; Chloroeremomycin; 3,5-Dihydroxy-phenylglycine; dTDP-3-amino-2,3,6-trideoxy-4-keto-D-glucose; dTDP-3-amino-2,3,6-trideoxy-C-methyl-D-erythro-hexopyranos-4-ulose; dTDP-L-4-oxovancosamine; dTDP-L-epivancosamine; dTDP-L-vancosamine; L-4-Hydroxyphenylglycine; 3,5-Dihydroxyphenylacetyl-CoA; 3,5-Dihydroxyphenylglyoxylate

## Related pathways
Phenylalanine, tyrosine and tryptophan biosynthesis; Amino sugar and nucleotide sugar metabolism; Pyruvate metabolism
